Butanoate metabolism in Megasphaera hutchinsoni

Class: Lipid metabolism. Proteins placed by automatic annotation (unreviewed entries).

Member. Genes: HMPREF3182_00997 (A0A134CFE0), HMPREF3182_00477 (A0A134CJI1)
  butanoate + acetyl-CoA = butanoyl-CoA + acetate [RHEA:30071]
Other members. Genes: HMPREF3182_00366 (A0A134CKP5)
